GA12 biosynthesis

Organism: Manihot esculenta
Source: CassavaCyc table of unknown date (computationally predicted pathway/genome database)

Reactions in order:
1. H+ + ent-kaurene + dioxygen + NADPH => H2O + NADP+ + ent-kaurenol (EC 1.14.13.78; 1.14.13.78-RXN)
   enzyme: ent-kaurene 19-hydroxylase, encoded by Manes.05G169000
2. ent-kaurenol + NADPH + H+ + dioxygen => ent-kaurenal + NADP+ + 2 H2O (EC 1.14.13.78; RXN-5242)
   enzyme: ent-kaurenol 19-dehydrogenase, encoded by Manes.05G169000
3. ent-kaurenal + NADPH + dioxygen => ent-kaur-16-en-19-oate + NADP+ + H2O (EC 1.14.13.78; RXN-7580)
   enzyme: ent-kaurenal 19-hydroxylase, encoded by Manes.05G169000
4. H+ + ent-kaur-16-en-19-oate + dioxygen + NADPH => ent-7α-hydroxykaur-16-en-19-oate + H2O + NADP+ (EC 1.14.13.79; 1.14.13.79-RXN)
   enzyme: ent-kaurenoate monooxygenase, encoded by Manes.04G047400, Manes.04G047500, Manes.11G125800, Manes.18G094900
5. ent-7α-hydroxykaur-16-en-19-oate + NADPH + H+ + dioxygen => gibberellin A12-aldehyde + NADP+ + 2 H2O (EC 1.14.13.79; RXN1F-160)
   enzyme: "ent-7α-hydroxykaur-16-en-19-oate monooxygenase", encoded by Manes.04G047400, Manes.04G047500, Manes.11G125800, Manes.18G094900
6. gibberellin A12-aldehyde + NADPH + dioxygen => gibberellin A12 + NADP+ + H2O (EC 1.14.13.79; RXN1F-161)
   enzyme: GA12-aldehyde monooxygenase, encoded by Manes.04G047400, Manes.04G047500, Manes.11G125800, Manes.18G094900

Genes (5): Manes.05G169000, Manes.04G047400, Manes.04G047500, Manes.11G125800, Manes.18G094900

Identifier: PWY-5034
Synonyms: gibberellin A12 biosynthesis
Pathway class: Gibberellin and Gibberellin Precursor Biosynthesis
Part of: superpathway of gibberellin GA12 biosynthesis
Linked pathways: gibberellin A12 -> gibberellin biosynthesis I (non C-3, non C-13 hydroxylation) -> gibberellin biosynthesis II (early C-3 hydroxylation) -> gibberellin biosynthesis III (early C-13 hydroxylation); ent-kaurene -> ent-kaurene biosynthesis I
Evidence in the reference record: experimental
References: PMID 12805613

Summary (from the reference record of this pathway):
General information: The conversion of ent-kaurene into GA12 is the second step in the gibberellin biosynthesis pathway. In higher plants, this process occurs in the endoplasmic reticulum. This conversion requires six oxidation steps performed by two multifunctional enzymes: ent-kaurene oxidase, a membrane-associated cytochrome P450 monooxygenase and ent-kaurenoic acid oxidase another P450. The former catalyzes the sequential oxidation of the C-19 methyl group of ent-kaurene via the alcohol and the aldehyde to the carboxylic acid ent-kaurenoic acid; the latter catalyzes the triple oxidation of ent-kaurenoic acid first on C-7, then on C-6 (this step involves the contraction of ring B from six C atoms to five, thereby transforming the ent-kaurane carbon skeleton to the ent-gibberellane structure) and C-7 again to form GA12. GA12 is a branch point gibberellin in higher plants, further undergoing various oxidations and cyclizations to form the whole spectrum of gibberellins.
